Organism: Tripterygium wilfordii
Source: MapMan bin assignment (PLAZA 5.0)

Genes assigned to this bin (2):
- TWI75G0333
- TWI36G0027

MapMan bin: Cell cycle organisation > mitosis and meiosis > meiotic recombination > meiotic double strand break processing > regulatory protein for RAD50 nuclear import (PHS1)
Identifier: 13.3.5.3.2
Parent bin: Cell cycle organisation > mitosis and meiosis > meiotic recombination > meiotic double strand break processing
